superpathway of L-serine and glycine biosynthesis I

Organism: Saccharomyces cerevisiae S288C
Source: YeastCyc 27.5
This pathway was predicted computationally in this organism.

Identifier: SER-GLYSYN-PWY
Pathway class: Proteinogenic Amino Acid Biosynthesis
Sub-pathways: L-serine biosynthesis I; glycine biosynthesis I
Evidence: computational

Reaction steps:
[L-serine biosynthesis I]
1. 3-phospho-D-glycerate + NAD+ <=> H+ + 3-phosphooxypyruvate + NADH (EC 1.1.1.95; PGLYCDEHYDROG-RXN)
   enzyme: 3-phosphoglycerate dehydrogenase, encoded by SER33 (YIL074C), SER3 (YER081W)
2. 3-phosphooxypyruvate + L-glutamate <=> 2-oxoglutarate + 3-phospho-L-serine (EC 2.6.1.52; PSERTRANSAM-RXN)
   enzyme: phosphoserine transaminase, gene not recorded
3. 3-phospho-L-serine + H2O => L-serine + phosphate (EC 3.1.3.3; RXN0-5114)
   enzyme: phosphoserine phosphatase, encoded by SER2 (YGR208W)
[glycine biosynthesis I]
4. L-serine + a tetrahydrofolate <=> glycine + a 5,10-methylenetetrahydrofolate + H2O (EC 2.1.2.1; GLYOHMETRANS-RXN)
   enzyme: glycine hydroxymethyltransferase, encoded by SHM1 (YBR263W); evidence: experimental, PMID 8132653
   enzyme: serine hydroxymethyltransferase, encoded by SHM2 (YLR058C); evidence: experimental, PMID 8132653

Genes (6): SER33, SER3, SER2, SHM1, SHM2, SER1
